One subsystem of EMBL GEMs Rubidibacter lacunae KORDI 51 2, a genome-scale metabolic model of Rubidibacter lacunae KORDI 51 2: 4 reactions and 4 genes.
The model file names no subsystems; reactions are grouped by the subsystem or pathway that their identifiers have in BiGG, VMH, KEGG or MetaCyc, so a group may be only a fragment of its pathway.

1. Malic enzyme (NADP), EC 1.1.1.40
   L-Malate + NADP+ -> CO2 + NADPH + Pyruvate  (cytosol)
   Genes: WP_022607243.1

2. Inorganic diphosphatase, EC 3.6.1.1
   H2O + Diphosphate -> H+ + 2 Phosphate  (cytosol)
   Genes: WP_022603740.1 or WP_022607153.1

3. Inorganic triphosphatase, EC 3.6.1.25
   H2O + Inorganic triphosphate -> H+ + Phosphate + Diphosphate  (cytosol)
   Genes: WP_022603740.1

4. Phosphoenolpyruvate carboxylase, EC 4.1.1.31
   CO2 + H2O + Phosphoenolpyruvate -> H+ + Oxaloacetate + Phosphate  (cytosol)
   Genes: WP_040655609.1

Subsystem: Anaplerotic Reactions